DTTP biosynthesis in Enterococcus devriesei

Class: Pyrimidine metabolism. Proteins placed by automatic annotation (unreviewed entries).

Member: thymidylate synthase (EC 2.1.1.45). Genes: thyA (RV00_GL002618, A0A1L8SU18)
  dUMP + (6R)-5,10-methylene-5,6,7,8-tetrahydrofolate = 7,8-dihydrofolate + dTMP [RHEA:12104]
